One subsystem of EMBL GEMs Ruegeria meonggei CECT 8411, a genome-scale metabolic model of Ruegeria meonggei CECT 8411: 7 reactions and 8 genes.
The model file names no subsystems; reactions are grouped by the subsystem or pathway that their identifiers have in BiGG, VMH, KEGG or MetaCyc, so a group may be only a fragment of its pathway.

- Flavin adenine dinucleotide oxidized + Glycerol 3-phosphate -> Dihydroxyacetone phosphate + Flavin adenine dinucleotide reduced in the cytosol. Glycerol-3-phosphate dehydrogenase (FAD) (EC 1.1.99.5), encoded by WP_085821666.1.
- H+ + Nicotinamide adenine dinucleotide phosphate - reduced + Succinic semialdehyde <-> Gamma-hydroxybutyrate + Nicotinamide adenine dinucleotide phosphate in the cytosol. Gamma-hydroxybutyrate dehydrogenase (NADPH) (EC 1.1.1.-, 1.1.1.), encoded by WP_085821887.1.
- Gamma-hydroxybutyrate + Succinyl-CoA <-> Succinate + 4-Hydroxybutanoyl-CoA in the cytosol. 3-oxoacid CoA-transferase (Succinyl-CoA: 4-hydroxybutanoate), no gene assigned.
- Myo-Inositol + Nicotinamide adenine dinucleotide -> H+ + Nicotinamide adenine dinucleotide - reduced + 2-Inosose in the cytosol. Inositol 2-dehydrogenase (EC 1.1.1.18), encoded by WP_085821330.1 or WP_085822817.1 or WP_085824739.1.
- Acetoacetate + Succinyl-CoA -> Acetoacetyl-CoA + Succinate in the cytosol. 3-oxoacid CoA-transferase (Succinyl-CoA: acetoacetate) (EC 2.8.3.5), encoded by WP_085824522.1 or WP_085824523.1 or (WP_085824522.1 and WP_085824523.1).
- ATP + Phosphate + Pyruvate -> AMP + H+ + Phosphoenolpyruvate + Diphosphate in the cytosol. Pyruvate,phosphate dikinase. (EC 2.7.9.1), encoded by WP_085821776.1.
- Vinylacetyl-CoA <-> Crotonoyl-CoA in the cytosol. Vinylacetyl-CoA Delta-isomerase (EC 5.3.3.3), no gene assigned.

Subsystem: Central Metabolism